Malonyl-CoA biosynthesis in Trypanosoma conorhini

Class: Lipid metabolism. Proteins placed by automatic annotation (unreviewed entries).

Sub-pathway: malonyl-CoA from acetyl-CoA
Step 1 of 1: biotin carboxylase (EC 6.3.4.14); acetyl-CoA carboxylase (EC 6.4.1.2). Genes: Tco025E_00413 (A0A3R7SB06)
  N(6)-biotinyl-L-lysyl-[protein] + hydrogencarbonate + ATP = N(6)-carboxybiotinyl-L-lysyl-[protein] + ADP + phosphate + H(+) [RHEA:13501]
  hydrogencarbonate + acetyl-CoA + ATP = malonyl-CoA + ADP + phosphate + H(+) [RHEA:11308]
